EMBL GEMs Pseudooceanicola nitratireducens DSM 29619: Central Metabolism
Organism: Pseudooceanicola nitratireducens DSM 29619
4 reactions and 5 genes.
The model file names no subsystems; reactions are grouped by the subsystem or pathway that their identifiers have in BiGG, VMH, KEGG or MetaCyc, so a group may be only a fragment of its pathway.

1. Glycerol-3-phosphate dehydrogenase (FAD) (G3PD), EC 1.1.99.5
   FAD + Glycerol 3-phosphate -> Dihydroxyacetone phosphate + FADH2  (cytosol)
   Genes: WP_093451433.1

2. Inositol 2-dehydrogenase (INS2D), EC 1.1.1.18
   Myo-Inositol + NAD+ -> H+ + NADH + 2-Inosose  (cytosol)
   Genes: WP_027246168.1

3. 3-oxoacid CoA-transferase (Succinyl-CoA: acetoacetate) (OCOAT1), EC 2.8.3.5
   Acetoacetate + Succinyl-CoA -> Acetoacetyl-CoA + Succinate  (cytosol)
   Genes: WP_093446740.1 or (WP_093446740.1 and WP_093446743.1)

4. Pyruvate,phosphate dikinase. (PPDK), EC 2.7.9.1
   ATP + Phosphate + Pyruvate -> AMP + H+ + Phosphoenolpyruvate + Diphosphate  (cytosol)
   Genes: WP_093452766.1

Genes: WP_093451433.1, WP_027246168.1, WP_093446740.1, WP_093446743.1, WP_093452766.1